Organism: Saccharomyces cerevisiae S288C

Components:
1. EMC1 (ER membrane protein complex subunit 1, UniProt P25574)
2. EMC3 (ER membrane protein complex subunit 3, UniProt P36039)
3. IFA38 (Very-long-chain 3-oxoacyl-CoA reductase, UniProt P38286)
4. ALG2 (Alpha-1,3/1,6-mannosyltransferase ALG2, UniProt P43636)
5. EMC2 (ER membrane protein complex subunit 2, UniProt P47133)
6. EMC4 (ER membrane protein complex subunit 4, UniProt P53073)
7. GSF2 (Glucose-signaling factor 2, UniProt Q04697)

Evidence: machine learning method evidence used in automatic assertion (ECO:0008004)

Complex: Predicted complex ALG2-EMC1-EMC2-EMC3 and others
Complex Portal accession: CPX-27732